Threonine biosynthesis in Gordonibacter urolithinfaciens DSM 27213T

Genome GCF_900199375.1 (Actinomycetota); 1 of 3 orthologous groups present.

- ThrC, Threonine synthase (COG0498; EC 4.2.3.1): BN3560_RS08620 (WP_154270095.1, 522 aa)
Not found in this genome: ThrB (COG0083), SrkA (COG2334)
